Pathway: Glutathione metabolism - Oxyplasma meridianum
KEGG pathway omr00480
Organism: Oxyplasma meridianum (Prokaryotes > Archaea > Thermoplasmatota > Oxyplasma)
Derived from the reference map by orthology, which does not show that the pathway is active here.
Only part of this genome's gene assignments is listed here.
Class: Metabolism > Metabolism of other amino acids

Reactions:
  Putrescine => Spermidine. S-Adenosylmethioninamine + Putrescine <=> 5'-Methylthioadenosine + Spermidine (R01920, EC 2.5.1.16). Catalysed by spermidine synthase: speE (OXIME_001301).
  Cadaverine => Aminopropylcadaverine. S-Adenosylmethioninamine + Cadaverine <=> 5'-Methylthioadenosine + Aminopropylcadaverine (R08359, EC 2.5.1.16). Catalysed by spermidine synthase: speE.
